AGORA2 Parapedobacter koreensis Jip14: Glutathione metabolism
Organism: Parapedobacter koreensis Jip14
6 reactions and 9 genes.
Reactions are grouped by the subsystem they have in other AGORA2 strains.

reaction | equation | compartment | EC | gene rule | PMID
(5-Glutamyl)-peptide:amino-acid 5-glutamyltransferase | L-3-Cyanoalanine + L-glutamate + H+ ⇌ gamma-Glutamyl-beta-cyanoalanine + H2O | cytoplasm | 2.3.2.2 | Parapedobacter_koreensis_Jip14__.RAST.CDS.912 or Parapedobacter_koreensis_Jip14__.RAST.CDS.4706 or Parapedobacter_koreensis_Jip14__.RAST.CDS.2092 | -
(5-Glutamyl)-peptide:amino-acid 5-glutamyltransferase | L-3-Cyanoalanine + L-glutamate + 2 H+ → gamma-Glutamyl-3-aminopropiononitrile + CO2 + H2O | cytoplasm | 2.3.2.2 | Parapedobacter_koreensis_Jip14__.RAST.CDS.912 or Parapedobacter_koreensis_Jip14__.RAST.CDS.4706 or Parapedobacter_koreensis_Jip14__.RAST.CDS.2092 | -
Alanyl Aminopeptidase (Cys-Gly) | L-cysteinylglycine + H2O → L-cysteine + Glycine | cytoplasm | 3.4.11.1, 3.4.11.2, 3.4.11.23, 3.4.13.-, 3.4.13.18 | Parapedobacter_koreensis_Jip14__.RAST.CDS.1195 or Parapedobacter_koreensis_Jip14__.RAST.CDS.3579 or Parapedobacter_koreensis_Jip14__.RAST.CDS.4884 or Parapedobacter_koreensis_Jip14__.RAST.CDS.4685 or Parapedobacter_koreensis_Jip14__.RAST.CDS.4685 | -
Glutathione Synthetase | ATP + gamma-L-Glutamyl-L-cysteine + Glycine → ADP + Reduced glutathione + H+ + phosphate | cytoplasm | 6.3.2.3 | Parapedobacter_koreensis_Jip14__.RAST.CDS.4363 | -
Glutathione Peroxidase | 2 Reduced glutathione + Hydrogen peroxide → Oxidized glutathione + 2 H2O | cytoplasm | 1.11.1.9 | Parapedobacter_koreensis_Jip14__.RAST.CDS.3281 | -
Gamma-glutamyltransferase | L-cysteinylglycine + L-glutamate → Reduced glutathione + H2O | cytoplasm | 2.3.2.2 | Parapedobacter_koreensis_Jip14__.RAST.CDS.2092 or Parapedobacter_koreensis_Jip14__.RAST.CDS.4706 or Parapedobacter_koreensis_Jip14__.RAST.CDS.912 | -